A KEGG organism pathway
Organism: Pectobacterium cacticida (Prokaryotes > Bacteria > Enterobacteria > Pectobacterium)
Genes are placed on KEGG's reference pathway by orthology. The organism may not use every step.

## Reaction sequence 1
1) L-Aspartate => Iminoaspartate. L-Aspartate + Oxygen <=> Iminoaspartate + Hydrogen peroxide (R00481, EC 1.4.3.16). Catalysed by L-aspartate oxidase: nadB (OI450_13290).
2) Iminoaspartate => Quinolinate. Quinolinate + 2 H2O + Orthophosphate <=> Iminoaspartate + Glycerone phosphate (R04292, EC 2.5.1.72). Catalysed by quinolinate synthase: nadA (OI450_12250).
3) Quinolinate => Nicotinate D-ribonucleotide. Nicotinate D-ribonucleotide + Diphosphate + CO2 <=> Quinolinate + 5-Phospho-alpha-D-ribose 1-diphosphate (R03348, EC 2.4.2.19). Catalysed by nicotinate-nucleotide pyrophosphorylase (carboxylating): nadC (OI450_14875).
4) Nicotinate D-ribonucleotide <=> Deamino-NAD+. ATP + Nicotinate D-ribonucleotide <=> Diphosphate + Deamino-NAD+ (R03005, EC 2.7.7.1, 2.7.7.18). Catalysed by nicotinate-nucleotide adenylyltransferase: nadD (OI450_12680); HTH-type transcriptional regulator, transcriptional repressor of NAD biosynthesis genes: nadR (OI450_16250).
5) Deamino-NAD+ => NAD+. ATP + Deamino-NAD+ + Ammonia <=> AMP + Diphosphate + NAD+ (R00189, EC 6.3.1.5). Catalysed by NAD+ synthase: nadE (OI450_10105).

## Further reactions
* Succinate semialdehyde => Succinate. Succinate semialdehyde + NAD+ + H2O <=> Succinate + NADH + H+ (R00713, EC 1.2.1.16). Catalysed by succinate-semialdehyde dehydrogenase / glutarate-semialdehyde dehydrogenase: OI450_03720, OI450_08945, OI450_15110.
* Succinate semialdehyde => Succinate. Succinate semialdehyde + NADP+ + H2O <=> Succinate + NADPH + H+ (R00714, EC 1.2.1.16, 1.2.1.79). Catalysed by succinate-semialdehyde dehydrogenase / glutarate-semialdehyde dehydrogenase: OI450_03720, OI450_08945, OI450_15110.
* Nicotinate D-ribonucleotide <=> Nicotinate. Nicotinate D-ribonucleotide + Diphosphate + ADP + Orthophosphate <=> Nicotinate + 5-Phospho-alpha-D-ribose 1-diphosphate + ATP + H2O + H+ (R01724, EC 6.3.4.21). Catalysed by nicotinate phosphoribosyltransferase: pncB (OI450_07810).
* Nicotinate D-ribonucleotide => Nicotinate D-ribonucleoside. Nicotinate D-ribonucleotide + H2O <=> Nicotinate D-ribonucleoside + Orthophosphate (R03346, EC 3.1.3.5). Catalysed by 5'-nucleotidase / UDP-sugar diphosphatase: ushA (OI450_04765).
* Nicotinate D-ribonucleoside <=> Nicotinate. Nicotinate D-ribonucleoside + Orthophosphate <=> Nicotinate + alpha-D-Ribose 1-phosphate + H+ (R02295, EC 2.4.2.1). Catalysed by purine-nucleoside phosphorylase: deoD (OI450_03415).
* Deamino-NAD+ => Nicotinate D-ribonucleotide. Deamino-NAD+ + H2O <=> AMP + Nicotinate D-ribonucleotide (R03004, EC 3.6.1.22, 3.6.1.9). Catalysed by NAD+ diphosphatase: nudC (OI450_16635); nucleoside triphosphate diphosphatase: mazG (OI450_13825).
* Nicotinamide => Nicotinate. Nicotinamide + H2O <=> Nicotinate + Ammonia (R01268, EC 3.5.1.19). Catalysed by nicotinamidase/pyrazinamidase: pncA (OI450_09815).
* NAD+ => Nicotinamide D-ribonucleotide. NAD+ + H2O <=> AMP + Nicotinamide D-ribonucleotide (R00103, EC 3.6.1.22, 3.6.1.9). Catalysed by NAD+ diphosphatase: nudC; nucleoside triphosphate diphosphatase: mazG.
* Nicotinamide D-ribonucleotide <=> NAD+. ATP + Nicotinamide D-ribonucleotide <=> Diphosphate + NAD+ (R00137, EC 2.7.7.1, 2.7.7.18). Catalysed by nicotinate-nucleotide adenylyltransferase: nadD; HTH-type transcriptional regulator, transcriptional repressor of NAD biosynthesis genes: nadR.
* NAD+ => NADP+. ATP + NAD+ <=> ADP + NADP+ (R00104, EC 2.7.1.23). Catalysed by NAD+ kinase: nadK (OI450_03100).
* NAD+ <=> NADP+. NADPH + NAD+ <=> NADP+ + NADH (R00112, EC 1.6.1.1). Catalysed by NAD(P) transhydrogenase: sthA (OI450_00660).
* NAD+ => Nicotinamide. NAD+ + Histone N6-acetyl-L-lysine + H2O <=> Nicotinamide + Histone-L-lysine + O-Acetyl-ADP-ribose + H+ (R10633, EC 2.3.1.286). Catalysed by NAD-dependent protein deacetylase/lipoamidase: cobB (OI450_08250).
* NAD+ => Nicotinamide. NAD+ + Protein N6-acetyl-L-lysine + H2O <=> Nicotinamide + Protein lysine + O-Acetyl-ADP-ribose + H+ (R10634, EC 2.3.1.286). Catalysed by NAD-dependent protein deacetylase/lipoamidase: cobB.
* NAD+ <=> NADP+. NADPH + NAD+ + H+ <=> NADP+ + NADH + H+ (R13176, EC 7.1.1.1). Catalysed by proton-translocating NAD(P)+ transhydrogenase subunit alpha: pntA (OI450_09345); proton-translocating NAD(P)+ transhydrogenase subunit beta: pntB (OI450_09350).
* Nicotinamide D-ribonucleotide => Nicotinate D-ribonucleotide. Nicotinamide D-ribonucleotide + H2O <=> Nicotinate D-ribonucleotide + Ammonia (R02322, EC 3.5.1.42). Catalysed by nicotinamide-nucleotide amidase: pncC (OI450_05195).
* Nicotinamide D-ribonucleotide => Nicotinamide-beta-riboside. Nicotinamide D-ribonucleotide + H2O <=> Nicotinamide-beta-riboside + Orthophosphate (R02323, EC 3.1.3.5). Catalysed by 5'-nucleotidase / UDP-sugar diphosphatase: ushA.
* Nicotinamide-beta-riboside <=> Nicotinamide. Nicotinamide-beta-riboside + Orthophosphate <=> Nicotinamide + alpha-D-Ribose 1-phosphate (R02294, EC 2.4.2.1). Catalysed by purine-nucleoside phosphorylase: deoD.
* Nicotinamide-beta-riboside => Nicotinamide D-ribonucleotide. ATP + Nicotinamide-beta-riboside <=> ADP + Nicotinamide D-ribonucleotide (R02324, EC 2.7.1.22). Catalysed by HTH-type transcriptional regulator, transcriptional repressor of NAD biosynthesis genes: nadR.

The pathway described above: Nicotinate and nicotinamide metabolism - Pectobacterium cacticida
KEGG pathway pcac00760
Class: Metabolism > Metabolism of cofactors and vitamins

## Modules complete in this genome
* NAD biosynthesis, aspartate => quinolinate => NAD (M00115)
